Propanoate degradation in Bacillus tequilensis

Class: Organic acid metabolism. Proteins placed by automatic annotation (unreviewed entries).

Member: methylisocitrate lyase (EC 4.1.3.30). Genes: prpB (G4P54_12625, A0A6H0WJ53)
  (2S,3R)-3-hydroxybutane-1,2,3-tricarboxylate = pyruvate + succinate [RHEA:16809]
